RNA biosynthesis > RNA polymerase I-dependent transcription
Tarenaya hassleriana, MapMan bin assignment (PLAZA 5.0)

Identifier: 15.2
Parent bin: RNA biosynthesis
Child terms with annotated genes: RNA biosynthesis > RNA polymerase I-dependent transcription > basal transcription factor (TFIa/RRN3) (2); RNA biosynthesis > RNA polymerase I-dependent transcription > transcription initiation factor (BRP1) (1); RNA biosynthesis > RNA polymerase I-dependent transcription > transcription initiation factor (CCG/MEE12) (1); RNA biosynthesis > RNA polymerase I-dependent transcription > CCG-interacting transcriptional regulator (CBP) (1); RNA biosynthesis > RNA polymerase I-dependent transcription > TFIf basal transcription factor heterodimer (4); RNA biosynthesis > RNA polymerase I-dependent transcription > transcription termination factor (TTF1) (3)

RNA biosynthesis > RNA polymerase I-dependent transcription > basal transcription factor (TFIa/RRN3) (2):
THA.LOC104798595, THA.LOC104814350

RNA biosynthesis > RNA polymerase I-dependent transcription > transcription initiation factor (BRP1) (1):
THA.LOC104807446

RNA biosynthesis > RNA polymerase I-dependent transcription > transcription initiation factor (CCG/MEE12) (1):
THA.LOC104805159

RNA biosynthesis > RNA polymerase I-dependent transcription > CCG-interacting transcriptional regulator (CBP) (1):
THA.LOC104807344

RNA biosynthesis > RNA polymerase I-dependent transcription > TFIf basal transcription factor heterodimer (4):
- THA.LOC104799437
- THA.LOC104822769
- THA.LOC104822775
- THA.LOC104804933

RNA biosynthesis > RNA polymerase I-dependent transcription > transcription termination factor (TTF1) (3):
- THA.LOC104816721
- THA.LOC104815151
- THA.LOC104815051
